A KEGG organism pathway
Organism: Kaistella antarctica (Prokaryotes > Bacteria > Bacteroidota > Kaistella)
Projected from a reference pathway through KEGG orthologs, so not all of it need apply to this organism.
Only part of this genome's gene assignments is listed here.

[Reaction sequence 1]
(1) Acetyl-CoA + Oxaloacetate <=> Citrate. Citrate + CoA <=> Acetyl-CoA + H2O + Oxaloacetate (R00351, EC 2.3.3.1). Catalysed by citrate synthase: gltA2 (NCTC13489_02564).
(2) Citrate <=> cis-Aconitate. Citrate <=> cis-Aconitate + H2O (R01325, EC 4.2.1.3). Catalysed by aconitate hydratase A / 2-methylisocitrate dehydratase: acn (NCTC13489_02384).
(3) cis-Aconitate <=> Isocitrate. Isocitrate <=> cis-Aconitate + H2O (R01900, EC 4.2.1.3). Catalysed by aconitate hydratase A / 2-methylisocitrate dehydratase: acn.
(4) Isocitrate => Glyoxylate. Isocitrate <=> Succinate + Glyoxylate (R00479, EC 4.1.3.1). Catalysed by isocitrate/methylisocitrate lyase: aceA (NCTC13489_01193).
(5) Acetyl-CoA + Glyoxylate <=> (S)-Malate. (S)-Malate + CoA <=> Acetyl-CoA + H2O + Glyoxylate (R00472, EC 2.3.3.9). Catalysed by malate synthase: aceB (NCTC13489_01194).
(6) (S)-Malate <=> Oxaloacetate. (S)-Malate + NAD+ <=> Oxaloacetate + NADH + H+ (R00342, EC 1.1.1.37). Catalysed by malate dehydrogenase: mdh (NCTC13489_02732).

[Further reactions]
- Acetyl-CoA => Acetoacetyl-CoA. 2 Acetyl-CoA <=> CoA + Acetoacetyl-CoA (R00238, EC 2.3.1.9). Catalysed by acetyl-CoA C-acetyltransferase: thlA_2 (NCTC13489_00556).
- (R)-3-Hydroxybutanoyl-CoA => Crotonoyl-CoA. (R)-3-Hydroxybutanoyl-CoA <=> Crotonoyl-CoA + H2O (R03027, EC 4.2.1.55). Catalysed by 3-hydroxybutyryl-CoA dehydratase: phaJ (NCTC13489_01890).
- (R)-Methylmalonyl-CoA <=> Succinyl-CoA (R00833, EC 5.4.99.2). Catalysed by methylmalonyl-CoA mutase: mutB_1 (NCTC13489_00545), mutB_2 (NCTC13489_02278).
- 2-Phosphoglycolate => Glycolate. 2-Phosphoglycolate + H2O <=> Glycolate + Orthophosphate (R01334, EC 3.1.3.18). Catalysed by phosphoglycolate phosphatase: gph (NCTC13489_00507).
- Hydrogen peroxide => Oxygen. 2 Hydrogen peroxide <=> Oxygen + 2 H2O (R00009, EC 1.11.1.6). Catalysed by catalase: katE (NCTC13489_00381), katA_1 (NCTC13489_01290), katA_2 (NCTC13489_02391).
- Glycine => L-Serine. 5,10-Methylenetetrahydrofolate + Glycine + H2O <=> Tetrahydrofolate + L-Serine (R00945, EC 2.1.2.1). Catalysed by glycine hydroxymethyltransferase: glyA2 (NCTC13489_01595).
- Glycine => Ammonia. Glycine + Tetrahydrofolate + NAD+ <=> 5,10-Methylenetetrahydrofolate + Ammonia + CO2 + NADH + H+ (R01221, EC 1.4.1.27). Catalysed by glycine cleavage system P protein (glycine dehydrogenase): gcvP (NCTC13489_00174); dihydrolipoyl dehydrogenase: pdhD (NCTC13489_00438), NCTC13489_00616; glycine cleavage system T protein (aminomethyltransferase): gcvT (NCTC13489_02924); glycine cleavage system H protein: gcvH (NCTC13489_02752).
- L-Glutamate => L-Glutamine. ATP + L-Glutamate + Ammonia <=> ADP + Orthophosphate + L-Glutamine (R00253, EC 6.3.1.2). Catalysed by glutamine synthetase: glnA (NCTC13489_02124).
- Acetate => Acetyl-CoA. ATP + Acetate + CoA <=> AMP + Diphosphate + Acetyl-CoA (R00235, EC 6.2.1.1). Catalysed by acetyl-CoA synthetase: acsA_1 (NCTC13489_00401).

Name of this pathway: Glyoxylate and dicarboxylate metabolism - Kaistella antarctica
KEGG pathway cant00630
Class: Metabolism > Carbohydrate metabolism

[Modules complete in this genome]
- Glyoxylate cycle (M00012)
- Glycine cleavage system (M00621)
